Organism: Digitaria exilis

Inferred computationally, by protein orthology, from the curated rice pathway; names of forms and residue numbers follow that pathway's proteins.

Steps, following the curated links (steps without a link are placed after those that make their inputs):

1. genistein+dimethylallyl-PP->lupiwighteone+diphosphate
Equation: genistein + DMAPP → lupiwighteone + PPi
Location: cytosol
Where:
  DMAPP = prenyl diphosphate
Followed by: step 2, step 3

2. genistein+dimethylallyl-PP->isowighteone+diphosphate
Equation: genistein + DMAPP → isowighteone + PPi
Location: cytosol
Followed by: step 3

3. genistein+dimethylallyl-PP->wighteone+diphosphate
Equation: genistein + DMAPP → wighteone + PPi
Location: cytosol

4. 2'-hydroxygenistein+dimethylallyl-PP->luteone+diphosphate
Equation: 2'-hydroxygenistein + DMAPP → luteone + PPi
Location: cytosol

5. 2'-hydroxygenistein+dimethylallyl-PP->phaseoluteone+diphosphate
Equation: 2'-hydroxygenistein + DMAPP → phaseoluteone + PPi
Location: cytosol

Pathway: Wighteone and luteone biosynthesis
Plant Reactome R-DEX-1119472; GO: flavonoid phytoalexin biosynthetic process (GO:0009716)

Part of: Secondary metabolism